Organism: Beta vulgaris
Source: MapMan bin assignment (PLAZA 5.0)

Genes assigned to this bin (4):
EL10Ac9g21962, EL10Ac5g12299, EL10Ac8g19304, EL10Ac5g12300

MapMan bin: Chromatin organisation > DNA methylation > RNA-independent DNA methylation > ASI1-AIPP1-EDM2 chromatin silencing regulator complex > component ASI1/IBM2
Identifier: 12.5.2.5.1
Parent bin: Chromatin organisation > DNA methylation > RNA-independent DNA methylation > ASI1-AIPP1-EDM2 chromatin silencing regulator complex
